oxygenic photosynthesis

Organism: Malus domestica
Source: MdomesticaCyc enzyme list, placed on PMN pathways by enzyme name (computationally predicted pathway/genome database)

Identifier: PHOTOALL-PWY
Synonyms: C3 photosynthesis
Pathway class: Photosynthesis
Sub-pathways: Calvin-Benson-Bassham cycle; photosynthesis light reactions
Linked pathways: CO2 -> CO2 input
Expected taxonomic range: Glaucocystophyceae; Haptophyceae; Rhizaria; stramenopiles; Cryptophyta; Euglenozoa; Rhodophyta; Cyanobacteriota; Viridiplantae

Summary (from the reference record of this pathway):
Photosynthesis is a process in which energy from sunlight is harvested and used to fix CO2 into carbohydrates. Photosynthesis occurrs in bacteria, algae, phytoplankton and higher plants. During photosynthesis the solar energy is trapped by light-harvesting complexes, and used to split a donor molecule, generating high potential electrons that are channeled to NADP+, forming NADPH, which can be used to reduce CO2.

In oxygenic photosynthesis the donor molecule is water, resulting in the release of molecular dioxygen. Some bacteria perform anoxygenic photosynthesis, in which different donor molecules are used for production of high potential electrons. An example are phototrophic sufur bacteria, which use sulfide, releasing molecular sulfur as a by-product.

Photosynthesis is divided into two general subprocesses: the "light reactions" and the "dark reactions". The light reactions comprise the trapping of sunlight, the production of NADPH and ATP, and the release of molecular dioxygen (see photosynthesis light reactions).

The dark reactions, better known as the Calvin-Benson-Bassham cycle, comprise of the use of NADPH and ATP to fix CO2 and produce carbohydrates.

Steps:
[photosynthesis light reactions]
1. hν [cytosol] + 2 plastoquinone + 4 H+ [out] + 2 H2O [in] => 2 plastoquinol + 4 H+ [in] + dioxygen [in] (EC 1.10.3.9; PSII-RXN)
   enzyme: photosystem II, encoded by MD02G1087100, MD03G1200900, MD03G1212800, MD04G1191200, MD05G1012500, MD06G1001700, MD06G1065900, MD08G1070100, MD08G1136300, MD08G1154700, MD09G1235700, MD09G1282000, MD09G1282100, MD10G1012400, MD11G1227900, MD12G1203800, MD15G1115400, MD15G1214700, MD16G1283100, MD00G1121600
2. a plastoquinol + 2 oxidized plastocyanin [in] + 2 H+ [out] => a plastoquinone + 4 H+ [in] + 2 reduced plastocyanin [in] (EC 7.1.1.6; PLASTOQUINOL--PLASTOCYANIN-REDUCTASE-RXN)
   enzyme: plastoquinol-plastocyanin reductase, encoded by MD09G1098000, MD09G1098300, MD10G1189200, MD11G1138700, MD16G1017300, MD17G1086300
3. hν [cytosol] + a reduced plastocyanin [in] + an oxidized ferredoxin [iron-sulfur] cluster [out] => an oxidized plastocyanin [in] + a reduced ferredoxin [iron-sulfur] cluster [out] (EC 1.97.1.12; RXN-15479)
   enzyme: photosystem I, encoded by MD02G1099400, MD03G1042800, MD03G1150500, MD04G1244400, MD05G1127800, MD05G1259200, MD05G1276100, MD07G1160900, MD10G1238800, MD11G1068500, MD11G1169900, MD11G1234000, MD12G1260300, MD15G1441800, MD17G1209900, MD00G1109700, MD01G1004300, MD01G1089400
4. NADP+ [out] + H+ [out] + 2 reduced ferredoxin [iron-sulfur] cluster [out] <=> 2 oxidized ferredoxin [iron-sulfur] cluster [out] + NADPH [out] (EC 1.18.1.2; 1.18.1.2-RXN)
   enzyme: ferredoxin-NADP+ reductase, encoded by MD02G1130800, MD05G1273100, MD10G1253200, MD15G1244500
[Calvin-Benson-Bassham cycle]
5. glycerone phosphate + D-glyceraldehyde 3-phosphate <=> β-D-fructofuranose 1,6-bisphosphate (EC 4.1.2.13; F16ALDOLASE-RXN)
   enzyme: fructose-bisphosphate aldolase, encoded by MD03G1037700, MD03G1135800, MD04G1053200, MD10G1063600, MD11G1038900, MD11G1158300, MD12G1018700, MD12G1018800, MD13G1033400, MD14G1016700, MD14G1016800, MD16G1035200, MD16G1096800, MD17G1158400, MD00G1040000
   follows step 13
6. β-D-fructofuranose 1,6-bisphosphate + H2O => β-D-fructofuranose 6-phosphate + phosphate (EC 3.1.3.11; F16BDEPHOS-RXN; location: periplasm (sensu Gram-negative Bacteria), cytosol)
   enzyme: fructose-1,6-bisphosphatase, encoded by MD04G1143200, MD04G1143400, MD05G1023900, MD05G1048200, MD10G1024400, MD12G1157400, MD12G1157600, MD15G1416100
7. β-D-fructofuranose 6-phosphate + D-glyceraldehyde 3-phosphate <=> D-erythrose 4-phosphate + D-xylulose 5-phosphate (EC 2.2.1.1; 2TRANSKETO-RXN)
   enzyme: transketolase, encoded by MD02G1207200, MD07G1119500
8. D-xylulose 5-phosphate <=> D-ribulose 5-phosphate (EC 5.1.3.1; RIBULP3EPIM-RXN)
   enzyme: ribulose-phosphate 3-epimerase, encoded by MD06G1196800, MD09G1013300, MD14G1203700, MD17G1014000
   follows step 16
9. D-ribulose 5-phosphate + ATP => H+ + D-ribulose-1,5-bisphosphate + ADP (EC 2.7.1.19; PHOSPHORIBULOKINASE-RXN)
   enzyme: phosphoribulokinase, encoded by MD06G1023500, MD11G1196800, MD13G1246600, MD00G1068500
   follows step 17
10. D-ribulose-1,5-bisphosphate + CO2 + H2O => 2 3-phospho-D-glycerate + 2 H+ (EC 4.1.1.39; RIBULOSE-BISPHOSPHATE-CARBOXYLASE-RXN)
   enzyme: ribulose bisphosphate carboxylase, encoded by MD02G1049600, MD04G1188500, MD07G1039000, MD09G1252100, MD11G1294900, MD13G1041800, MD13G1041900, MD13G1252300, MD16G1042700, MD17G1244400
11. 3-phospho-D-glycerate + ATP <=> 3-phospho-D-glyceroyl phosphate + ADP (EC 2.7.2.3; PHOSGLYPHOS-RXN)
   enzyme: phosphoglycerate kinase, encoded by MD04G1094300, MD05G1234000, MD05G1234200, MD10G1210500, MD10G1210600
12. 3-phospho-D-glyceroyl phosphate + NADPH + H+ => D-glyceraldehyde 3-phosphate + phosphate + NADP+ (EC 1.2.1.13; 1.2.1.13-RXN)
   enzyme: glyceraldehyde-3-phosphate dehydrogenase, encoded by MD05G1142500, MD05G1234400, MD06G1006400, MD06G1006500, MD06G1148800, MD09G1000800, MD09G1016900, MD10G1210900, MD13G1111300, MD13G1111500, MD16G1111100, MD17G1003500, MD17G1017300, MD00G1113600, MD00G1144800
13. D-glyceraldehyde 3-phosphate <=> glycerone phosphate (EC 5.3.1.1; TRIOSEPISOMERIZATION-RXN)
   enzyme: triose-phosphate isomerase, encoded by MD01G1134600, MD05G1115700, MD07G1199300, MD10G1118200, MD15G1144100, MD00G1012200, MD00G1070600
14. D-sedoheptulose 1,7-bisphosphate <=> glycerone phosphate + D-erythrose 4-phosphate (EC 4.1.2.13; SEDOBISALDOL-RXN)
   no enzyme is linked to this step in the database
15. H2O + D-sedoheptulose 1,7-bisphosphate => D-sedoheptulose 7-phosphate + phosphate (EC 3.1.3.37; SEDOHEPTULOSE-BISPHOSPHATASE-RXN)
   enzyme: sedoheptulose bisphosphatase, encoded by MD01G1146300, MD05G1223500, MD07G1213200, MD10G1204900, MD10G1205000
16. D-sedoheptulose 7-phosphate + D-glyceraldehyde 3-phosphate <=> D-ribose 5-phosphate + D-xylulose 5-phosphate (EC 2.2.1.1; 1TRANSKETO-RXN)
   enzyme: transketolase, encoded by MD02G1207200, MD07G1119500
17. D-ribose 5-phosphate <=> D-ribulose 5-phosphate (EC 5.3.1.6; RIB5PISOM-RXN)
   enzyme: ribose-5-phosphate isomerase, encoded by MD04G1222500, MD10G1240700, MD12G1237200, MD12G1238600, MD13G1028000, MD16G1030900

Genes (129): MD02G1087100, MD03G1200900, MD03G1212800, MD04G1191200, MD05G1012500, MD06G1001700, MD06G1065900, MD08G1070100, MD08G1136300, MD08G1154700, MD09G1235700, MD09G1282000, MD09G1282100, MD10G1012400, MD11G1227900, MD12G1203800, MD15G1115400, MD15G1214700, MD16G1283100, MD00G1121600, MD09G1098000, MD09G1098300, MD10G1189200, MD11G1138700, MD16G1017300, MD17G1086300, MD02G1099400, MD03G1042800, MD03G1150500, MD04G1244400, MD05G1127800, MD05G1259200, MD05G1276100, MD07G1160900, MD10G1238800, MD11G1068500, MD11G1169900, MD11G1234000, MD12G1260300, MD15G1441800, MD17G1209900, MD00G1109700, MD01G1004300, MD01G1089400, MD02G1130800, MD05G1273100, MD10G1253200, MD15G1244500, MD03G1037700, MD03G1135800, MD04G1053200, MD10G1063600, MD11G1038900, MD11G1158300, MD12G1018700, MD12G1018800, MD13G1033400, MD14G1016700, MD14G1016800, MD16G1035200, MD16G1096800, MD17G1158400, MD00G1040000, MD04G1143200, MD04G1143400, MD05G1023900, MD05G1048200, MD10G1024400, MD12G1157400, MD12G1157600, MD15G1416100, MD02G1207200, MD07G1119500, MD06G1196800, MD09G1013300, MD14G1203700, MD17G1014000, MD06G1023500, MD11G1196800, MD13G1246600, MD00G1068500, MD02G1049600, MD04G1188500, MD07G1039000, MD09G1252100, MD11G1294900, MD13G1041800, MD13G1041900, MD13G1252300, MD16G1042700, MD17G1244400, MD04G1094300, MD05G1234000, MD05G1234200, MD10G1210500, MD10G1210600, MD05G1142500, MD05G1234400, MD06G1006400, MD06G1006500, MD06G1148800, MD09G1000800, MD09G1016900, MD10G1210900, MD13G1111300, MD13G1111500, MD16G1111100, MD17G1003500, MD17G1017300, MD00G1113600, MD00G1144800, MD01G1134600, MD05G1115700, MD07G1199300, MD10G1118200, MD15G1144100, MD00G1012200, MD00G1070600, MD01G1146300, MD05G1223500, MD07G1213200, MD10G1204900, MD10G1205000, MD04G1222500, MD10G1240700, MD12G1237200, MD12G1238600, MD13G1028000, MD16G1030900
